Organism: Carica papaya
Source: PlantRegMap
Method: promoter scan with the factor's binding motif, no further support

Genes with the motif in their promoter (435):
evm.TU.contig_32845, evm.TU.contig_32926, evm.TU.contig_33100, evm.TU.contig_33939, evm.TU.contig_34135, evm.TU.contig_34334, evm.TU.contig_34680, evm.TU.contig_34684, evm.TU.contig_35339, evm.TU.contig_35556, evm.TU.contig_36602, evm.TU.contig_37043, evm.TU.contig_37698, evm.TU.contig_37721, evm.TU.contig_37838, evm.TU.contig_37843, evm.TU.contig_39061, evm.TU.contig_39241, evm.TU.contig_41021, evm.TU.contig_43067, evm.TU.contig_43179, evm.TU.contig_43441, evm.TU.contig_44273, evm.TU.contig_44447, evm.TU.contig_44657,
evm.TU.contig_47702, evm.TU.supercontig_0.166, evm.TU.supercontig_0.59, evm.TU.supercontig_1.116, evm.TU.supercontig_1.174, evm.TU.supercontig_1.247, evm.TU.supercontig_1.250, evm.TU.supercontig_1.29, evm.TU.supercontig_1.295, evm.TU.supercontig_1.305, evm.TU.supercontig_1.375, evm.TU.supercontig_1.382, evm.TU.supercontig_1.419, evm.TU.supercontig_1.430, evm.TU.supercontig_10.21, evm.TU.supercontig_10.218, evm.TU.supercontig_10.265, evm.TU.supercontig_10.55, evm.TU.supercontig_10.78, evm.TU.supercontig_101.31, evm.TU.supercontig_101.32, evm.TU.supercontig_101.47, evm.TU.supercontig_103.12, evm.TU.supercontig_103.82, evm.TU.supercontig_104.33,
evm.TU.supercontig_104.85, evm.TU.supercontig_106.119, evm.TU.supercontig_106.2, evm.TU.supercontig_106.74, evm.TU.supercontig_106.81, evm.TU.supercontig_107.112, evm.TU.supercontig_107.119, evm.TU.supercontig_107.121, evm.TU.supercontig_107.44, evm.TU.supercontig_107.52, evm.TU.supercontig_107.53, evm.TU.supercontig_107.74, evm.TU.supercontig_108.5, evm.TU.supercontig_1086.1, evm.TU.supercontig_110.14, evm.TU.supercontig_112.58, evm.TU.supercontig_112.81, evm.TU.supercontig_113.68, evm.TU.supercontig_114.33, evm.TU.supercontig_114.34, evm.TU.supercontig_115.30, evm.TU.supercontig_115.61, evm.TU.supercontig_1162.1, evm.TU.supercontig_117.65, evm.TU.supercontig_117.66,
evm.TU.supercontig_119.15, evm.TU.supercontig_12.161, evm.TU.supercontig_12.170, evm.TU.supercontig_12.177, evm.TU.supercontig_12.240, evm.TU.supercontig_12.272, evm.TU.supercontig_120.25, evm.TU.supercontig_1221.1, evm.TU.supercontig_123.15, evm.TU.supercontig_124.37, evm.TU.supercontig_1247.2, evm.TU.supercontig_125.40, evm.TU.supercontig_1258.5, evm.TU.supercontig_126.22, evm.TU.supercontig_128.13, evm.TU.supercontig_128.14, evm.TU.supercontig_13.113, evm.TU.supercontig_13.135, evm.TU.supercontig_13.181, evm.TU.supercontig_13.203, evm.TU.supercontig_13.264, evm.TU.supercontig_130.52, evm.TU.supercontig_131.93, evm.TU.supercontig_132.10, evm.TU.supercontig_132.14,
evm.TU.supercontig_132.27, evm.TU.supercontig_132.37, evm.TU.supercontig_132.51, evm.TU.supercontig_135.32, evm.TU.supercontig_136.56, evm.TU.supercontig_136.58, evm.TU.supercontig_136.64, evm.TU.supercontig_138.36, evm.TU.supercontig_139.21, evm.TU.supercontig_139.71, evm.TU.supercontig_14.130, evm.TU.supercontig_14.27, evm.TU.supercontig_14.28, evm.TU.supercontig_14.48, evm.TU.supercontig_140.52, evm.TU.supercontig_140.54, evm.TU.supercontig_1450.1, evm.TU.supercontig_146.45, evm.TU.supercontig_146.46, evm.TU.supercontig_1467.3, evm.TU.supercontig_147.9, evm.TU.supercontig_1498.1, evm.TU.supercontig_15.111, evm.TU.supercontig_151.32, evm.TU.supercontig_152.22,
evm.TU.supercontig_152.25, evm.TU.supercontig_152.60, evm.TU.supercontig_1598.2, evm.TU.supercontig_16.129, evm.TU.supercontig_16.156, evm.TU.supercontig_162.9, evm.TU.supercontig_163.25, evm.TU.supercontig_166.26, evm.TU.supercontig_166.46, evm.TU.supercontig_169.32, evm.TU.supercontig_17.120, evm.TU.supercontig_17.163, evm.TU.supercontig_17.184, evm.TU.supercontig_17.200, evm.TU.supercontig_17.224, evm.TU.supercontig_17.7, evm.TU.supercontig_17.79, evm.TU.supercontig_170.44, evm.TU.supercontig_170.59, evm.TU.supercontig_173.7, evm.TU.supercontig_173.8, evm.TU.supercontig_176.5, evm.TU.supercontig_1761.2, evm.TU.supercontig_178.15, evm.TU.supercontig_179.40,
evm.TU.supercontig_18.168, evm.TU.supercontig_18.195, evm.TU.supercontig_18.23, evm.TU.supercontig_18.59, evm.TU.supercontig_18.95, evm.TU.supercontig_184.15, evm.TU.supercontig_184.8, evm.TU.supercontig_188.3, evm.TU.supercontig_19.102, evm.TU.supercontig_19.11, evm.TU.supercontig_19.112, evm.TU.supercontig_19.142, evm.TU.supercontig_19.218, evm.TU.supercontig_19.225, evm.TU.supercontig_19.236, evm.TU.supercontig_19.262, evm.TU.supercontig_19.89, evm.TU.supercontig_192.3, evm.TU.supercontig_193.12, evm.TU.supercontig_1938.1, evm.TU.supercontig_195.6, evm.TU.supercontig_195.7, evm.TU.supercontig_199.9, evm.TU.supercontig_2.5, evm.TU.supercontig_20.101,
evm.TU.supercontig_20.13, evm.TU.supercontig_20.15, evm.TU.supercontig_20.160, evm.TU.supercontig_20.181, evm.TU.supercontig_20.207, evm.TU.supercontig_20.7, evm.TU.supercontig_205.15, evm.TU.supercontig_21.112, evm.TU.supercontig_21.130, evm.TU.supercontig_21.16, evm.TU.supercontig_21.178, evm.TU.supercontig_21.205, evm.TU.supercontig_21.55, evm.TU.supercontig_21.64, evm.TU.supercontig_21.67, evm.TU.supercontig_21.68, evm.TU.supercontig_211.11, evm.TU.supercontig_211.5, evm.TU.supercontig_212.9, evm.TU.supercontig_218.5, evm.TU.supercontig_222.10, evm.TU.supercontig_227.5, evm.TU.supercontig_227.7, evm.TU.supercontig_228.17, evm.TU.supercontig_229.2,
evm.TU.supercontig_233.13, evm.TU.supercontig_2373.1, evm.TU.supercontig_238.4, evm.TU.supercontig_24.45, evm.TU.supercontig_25.110, evm.TU.supercontig_25.139, evm.TU.supercontig_25.147, evm.TU.supercontig_25.26, evm.TU.supercontig_25.35, evm.TU.supercontig_25.49, evm.TU.supercontig_26.110, evm.TU.supercontig_26.20, evm.TU.supercontig_26.53, evm.TU.supercontig_26.67, evm.TU.supercontig_263.10, evm.TU.supercontig_263.18, evm.TU.supercontig_263.26, evm.TU.supercontig_2646.1, evm.TU.supercontig_27.151, evm.TU.supercontig_27.190, evm.TU.supercontig_27.5, evm.TU.supercontig_28.54, evm.TU.supercontig_28.6, evm.TU.supercontig_28.70, evm.TU.supercontig_28.76,
evm.TU.supercontig_282.11, evm.TU.supercontig_282.13, evm.TU.supercontig_284.8, evm.TU.supercontig_29.37, evm.TU.supercontig_292.7, evm.TU.supercontig_3.31, evm.TU.supercontig_3.315, evm.TU.supercontig_3.426, evm.TU.supercontig_3.434, evm.TU.supercontig_3.443, evm.TU.supercontig_3.492, evm.TU.supercontig_3.505, evm.TU.supercontig_3.70, evm.TU.supercontig_3.73, evm.TU.supercontig_30.75, evm.TU.supercontig_30.76, evm.TU.supercontig_31.96, evm.TU.supercontig_32.12, evm.TU.supercontig_32.122, evm.TU.supercontig_32.44, evm.TU.supercontig_32.84, evm.TU.supercontig_33.12, evm.TU.supercontig_33.147, evm.TU.supercontig_33.187, evm.TU.supercontig_34.106,
evm.TU.supercontig_34.128, evm.TU.supercontig_34.148, evm.TU.supercontig_34.170, evm.TU.supercontig_34.80, evm.TU.supercontig_347.1, evm.TU.supercontig_35.34, evm.TU.supercontig_35.44, evm.TU.supercontig_36.54, evm.TU.supercontig_36.66, evm.TU.supercontig_36.67, evm.TU.supercontig_36.72, evm.TU.supercontig_36.74, evm.TU.supercontig_37.106, evm.TU.supercontig_37.184, evm.TU.supercontig_37.185, evm.TU.supercontig_37.4, evm.TU.supercontig_37.50, evm.TU.supercontig_371.5, evm.TU.supercontig_3785.1, evm.TU.supercontig_388.2, evm.TU.supercontig_4.46, evm.TU.supercontig_40.20, evm.TU.supercontig_41.65, evm.TU.supercontig_42.147, evm.TU.supercontig_42.162,
evm.TU.supercontig_43.8, evm.TU.supercontig_438.5, evm.TU.supercontig_44.139, evm.TU.supercontig_44.28, evm.TU.supercontig_44.32, evm.TU.supercontig_44.47, evm.TU.supercontig_44.87, evm.TU.supercontig_45.25, evm.TU.supercontig_45.32, evm.TU.supercontig_46.108, evm.TU.supercontig_46.177, evm.TU.supercontig_46.189, evm.TU.supercontig_46.60, evm.TU.supercontig_466.3, evm.TU.supercontig_47.32, evm.TU.supercontig_48.112, evm.TU.supercontig_48.144, evm.TU.supercontig_48.151, evm.TU.supercontig_48.229, evm.TU.supercontig_48.58, evm.TU.supercontig_48.91, evm.TU.supercontig_488.3, evm.TU.supercontig_49.114, evm.TU.supercontig_49.131, evm.TU.supercontig_49.137,
evm.TU.supercontig_49.153, evm.TU.supercontig_49.29, evm.TU.supercontig_5.179, evm.TU.supercontig_5.193, evm.TU.supercontig_5.272, evm.TU.supercontig_5.315, evm.TU.supercontig_5.338, evm.TU.supercontig_5.35, evm.TU.supercontig_5.4, evm.TU.supercontig_5.5, evm.TU.supercontig_5.71, evm.TU.supercontig_50.140, evm.TU.supercontig_50.145, evm.TU.supercontig_50.23, evm.TU.supercontig_50.34, evm.TU.supercontig_51.17, evm.TU.supercontig_51.44, evm.TU.supercontig_52.7, evm.TU.supercontig_52.84, evm.TU.supercontig_53.23, evm.TU.supercontig_546.2, evm.TU.supercontig_55.12, evm.TU.supercontig_55.183, evm.TU.supercontig_55.53, evm.TU.supercontig_55.60,
evm.TU.supercontig_55.93, evm.TU.supercontig_56.119, evm.TU.supercontig_56.94, evm.TU.supercontig_57.8, evm.TU.supercontig_58.103, evm.TU.supercontig_58.29, evm.TU.supercontig_58.51, evm.TU.supercontig_58.9, evm.TU.supercontig_59.39, evm.TU.supercontig_6.106, evm.TU.supercontig_6.110, evm.TU.supercontig_6.139, evm.TU.supercontig_6.156, evm.TU.supercontig_6.247, evm.TU.supercontig_60.27, evm.TU.supercontig_611.1, evm.TU.supercontig_62.28, evm.TU.supercontig_64.62, evm.TU.supercontig_64.74, evm.TU.supercontig_65.124, evm.TU.supercontig_66.25, evm.TU.supercontig_663.2, evm.TU.supercontig_69.63, evm.TU.supercontig_69.9, evm.TU.supercontig_7.192,
evm.TU.supercontig_7.213, evm.TU.supercontig_7.33, evm.TU.supercontig_7.42, evm.TU.supercontig_7.91, evm.TU.supercontig_70.104, evm.TU.supercontig_70.53, evm.TU.supercontig_700.4, evm.TU.supercontig_71.13, evm.TU.supercontig_71.17, evm.TU.supercontig_71.35, evm.TU.supercontig_72.34, evm.TU.supercontig_74.95, evm.TU.supercontig_75.121, evm.TU.supercontig_75.37, evm.TU.supercontig_75.59, evm.TU.supercontig_75.80, evm.TU.supercontig_76.43, evm.TU.supercontig_765.2, evm.TU.supercontig_77.7, evm.TU.supercontig_78.2, evm.TU.supercontig_79.17, evm.TU.supercontig_79.44, evm.TU.supercontig_79.53, evm.TU.supercontig_8.141, evm.TU.supercontig_8.157,
evm.TU.supercontig_8.208, evm.TU.supercontig_8.239, evm.TU.supercontig_8.251, evm.TU.supercontig_8.295, evm.TU.supercontig_8.308, evm.TU.supercontig_8.79, evm.TU.supercontig_80.3, evm.TU.supercontig_81.100, evm.TU.supercontig_81.11, evm.TU.supercontig_81.26, evm.TU.supercontig_81.28, evm.TU.supercontig_81.97, evm.TU.supercontig_81.98, evm.TU.supercontig_83.100, evm.TU.supercontig_83.58, evm.TU.supercontig_83.98, evm.TU.supercontig_84.119, evm.TU.supercontig_84.41, evm.TU.supercontig_84.78, evm.TU.supercontig_84.94, evm.TU.supercontig_84.95, evm.TU.supercontig_85.29, evm.TU.supercontig_85.68, evm.TU.supercontig_85.85, evm.TU.supercontig_85.86,
evm.TU.supercontig_85.91, evm.TU.supercontig_85.94, evm.TU.supercontig_86.33, evm.TU.supercontig_89.13, evm.TU.supercontig_9.156, evm.TU.supercontig_9.157, evm.TU.supercontig_9.334, evm.TU.supercontig_9.42, evm.TU.supercontig_9.99, evm.TU.supercontig_90.45, evm.TU.supercontig_91.72, evm.TU.supercontig_92.18, evm.TU.supercontig_92.2, evm.TU.supercontig_92.92, evm.TU.supercontig_93.36, evm.TU.supercontig_932.1, evm.TU.supercontig_94.32, evm.TU.supercontig_94.38, evm.TU.supercontig_94.4, evm.TU.supercontig_94.54, evm.TU.supercontig_945.1, evm.TU.supercontig_95.41, evm.TU.supercontig_96.28, evm.TU.supercontig_96.29, evm.TU.supercontig_98.57,
gevm.TU.contig_26340.1, gevm.TU.contig_28291.2, gevm.TU.contig_28389.2, gevm.TU.contig_30992.1, gevm.TU.contig_31481.1, gevm.TU.contig_32743.2, gevm.TU.contig_33209.1, gevm.TU.contig_34985.1, gevm.TU.contig_34985.2, gevm.TU.contig_44306.1

Regulon: evm.TU.supercontig_35.34 targets
